Organism: Vagococcus salmoninarum. Proteins placed by automatic annotation (unreviewed entries).

Sub-pathway: S-methyl-5-thio-alpha-D-ribose 1-phosphate from S-methyl-5'-thioadenosine (hydrolase route)
Step 1 of 2: adenosylhomocysteine nucleosidase (EC 3.2.2.9); methylthioadenosine nucleosidase (EC 3.2.2.16). Genes: mtnN (CBF35_14030, A0A429ZD31)
  S-methyl-5'-thioadenosine + H2O = 5-(methylsulfanyl)-D-ribose + adenine [RHEA:13617]
  5'-deoxyadenosine + H2O = 5-deoxy-D-ribose + adenine [RHEA:29859]
  S-adenosyl-L-homocysteine + H2O = S-(5-deoxy-D-ribos-5-yl)-L-homocysteine + adenine [RHEA:17805]

Pathway: L-methionine biosynthesis via salvage pathway (amino-acid biosynthesis) in Vagococcus salmoninarum.
